Glycosylphosphatidylinositol-anchor biosynthesis in Strongyloides papillosus

Class: Glycolipid biosynthesis. Proteins placed by automatic annotation (unreviewed entries).

Member: maleylacetoacetate isomerase (EC 5.2.1.2). Genes: A0A0N5BVX3
  4-maleylacetoacetate = 4-fumarylacetoacetate [RHEA:14817]
Other members. Genes: A0A0N5B629, A0A0N5B704, A0A0N5B776, A0A0N5BIZ6, A0A0N5BL54, A0A0N5BQQ1, A0A0N5BWP8, A0A0N5C2C7, A0A0N5CAK3, A0A0N5CEJ9, A0A0N5CGT0
